MapMan bin: RNA processing > RNA surveillance > exosome complex > associated co-factor activities > SUPERKILLER (SKI) regulation complex > component SKI8/VIP3
Species: Spirodela polyrhiza
Database: MapMan bin assignment (PLAZA 5.0)
Identifier: 16.4.1.2.6.3
Parent bin: RNA processing > RNA surveillance > exosome complex > associated co-factor activities > SUPERKILLER (SKI) regulation complex

Genes assigned to this bin (1):
- Spipo27G0013900
